Pathway: Flagellar assembly - Yersinia kristensenii
KEGG pathway yki02040
Organism: Yersinia kristensenii (Prokaryotes > Bacteria > Enterobacteria > Yersinia)
The steps and any description are KEGG's general ones. This genome's genes are matched to them by orthology.
Class: Cellular Processes > Cell motility

Genes
- lafU (HRD70_01250): putative lateral flagellar export/assembly protein LafU [K02557]
- rpoD (HRD70_01665): RNA polymerase sigma factor RpoD [K03086]
- rpoN (HRD70_02095): RNA polymerase factor sigma-54 [K03092]
- tcyJ (HRD70_17730): cystine ABC transporter substrate-binding protein [K02424]
- fliZ (HRD70_17740): flagella biosynthesis regulatory protein FliZ [K02425]
- HRD70_17745: RNA polymerase sigma factor FliA [K02405]
- HRD70_17750: FliC/FljB family flagellin [K02406]
- fliD (HRD70_17755): flagellar filament capping protein FliD [K02407]
- fliS (HRD70_17760): flagellar export chaperone FliS [K02422]
- fliT (HRD70_17765): flagella biosynthesis regulatory protein FliT [K02423]
- fliE (HRD70_17795): flagellar hook-basal body complex protein FliE [K02408]
- fliF (HRD70_17800): flagellar M-ring protein FliF [K02409]
- fliG (HRD70_17805): flagellar motor switch protein FliG [K02410]
- fliH (HRD70_17810): flagellar assembly protein FliH [K02411]
- fliI (HRD70_17815): flagellum-specific ATP synthase FliI [K02412; EC 7.4.2.8]
- HRD70_17825: flagellar hook-length control protein FliK [K02414]
- fliL (HRD70_17830): flagellar basal body-associated protein FliL [K02415]
- fliM (HRD70_17835): flagellar motor switch protein FliM [K02416]
- fliN (HRD70_17840): flagellar motor switch protein FliN [K02417]
- fliO (HRD70_17845): flagellar biosynthetic protein FliO [K02418]
- fliP (HRD70_17850): flagellar type III secretion system pore protein FliP [K02419]
- fliQ (HRD70_17855): flagellar biosynthesis protein FliQ [K02420]
- fliR (HRD70_17860): flagellar type III secretion system protein FliR [K02421]
- flgL (HRD70_17865): flagellar hook-associated protein FlgL [K02397]
- flgK (HRD70_17870): flagellar hook-associated protein FlgK [K02396]
- flgJ (HRD70_17875): flagellar assembly peptidoglycan hydrolase FlgJ [K02395]
- HRD70_17880: flagellar basal body P-ring protein FlgI [K02394]
- flgH (HRD70_17885): flagellar basal body L-ring protein FlgH [K02393]
- flgG (HRD70_17890): flagellar basal-body rod protein FlgG [K02392]
- HRD70_17895: flagellar basal body rod protein FlgF [K02391]
- flgE (HRD70_17900): flagellar hook protein FlgE [K02390]
- flgD (HRD70_17905): flagellar hook assembly protein FlgD [K02389]
- flgC (HRD70_17910): flagellar basal body rod protein FlgC [K02388]
- flgB (HRD70_17915): flagellar basal body rod protein FlgB [K02387]
- flgA (HRD70_17920): flagellar basal body P-ring formation protein FlgA [K02386]
- flgM (HRD70_17925): anti-sigma-28 factor FlgM [K02398]
- HRD70_17930: flagellar protein FlgN [K02399]
- HRD70_17945: flagellar protein FlhE [K03516]
- flhA (HRD70_17950): flagellar biosynthesis protein FlhA [K02400]
- flhB (HRD70_17955): flagellar type III secretion system protein FlhB [K02401]
- motB (HRD70_18040): flagellar motor protein MotB [K02557]
- motA (HRD70_18045): flagellar motor stator protein MotA [K02556]
- flhC (HRD70_18050): flagellar transcriptional regulator FlhC [K02402]
- flhD (HRD70_18055): flagellar transcriptional regulator FlhD [K02403]

Related pathways
- Bacterial chemotaxis; Bacterial secretion system
